Xylan biosynthesis

Organism: Oryza officinalis
Source: Plant Reactome R-OOF-5654909; GO: xylan biosynthetic process (GO:0045492)

Inferred computationally, by protein orthology, from the curated rice pathway; names of forms and residue numbers follow that pathway's proteins.

Part of: Carbohydrate metabolism

Steps (the source gives no order; links and order are inferred where one step's product is used by another):

Step 1: (1->4)-beta-D-xylan [Golgi lumen]->(1->4)-beta-D-xylan (n+1) [Golgi lumen]
Reaction: (1->4)-beta-D-xylan + UDP-Xyl -> (1->4)-beta-D-xylan (n+1) + UDP
Location: Golgi lumen
Enzyme or catalyst: glycotransferase family GT43, 1,4-beta-D-xylan synthase activity (EC 2.4.2.24)
Where:
  UDP-Xyl = UDP-alpha-D-xylose(2-)
  (1->4)-beta-D-xylan (n+1) = (1->4)-beta-D-xylan
  glycotransferase family GT43 = any of Homologues of Glycosyltranferase family GT43 OsGT43H (LOC_Os04 g01280), Homologues of Glycosyltransferase family OSGT43E (LOC_Os05g48600), OfLcomp13227_c0_seq1
  Homologues of Glycosyltranferase family GT43 OsGT43H (LOC_Os04 g01280) = any of OfLcomp20394_c0_seq1, OfLcomp257312_c0_seq2, OfLcomp4126_c0_seq1, OfLcomp257312_c0_seq1
  Homologues of Glycosyltransferase family OSGT43E (LOC_Os05g48600) = any of OfLcomp33601_c0_seq1, OfLcomp17754_c0_seq1
Next: step 2

Step 2: (1->4)-beta-D-xylan (n+1) [Golgi lumen]->arabinoxylan [Golgi lumen]
Reaction: (1->4)-beta-D-xylan (n+1) + UDP-L-arabinose -> arabinoxylan + UDP
Location: Golgi lumen
Enzyme or catalyst: Homologues of Glycosyltransferase XAX1 (LOC_Os02g22380), arabinosyltransferase activity
Where:
  Homologues of Glycosyltransferase XAX1 (LOC_Os02g22380) = any of OfLcomp7043_c0_seq4, OfLcomp7043_c0_seq6, OfLcomp121847_c0_seq1, OfLcomp15008_c0_seq1, OfLcomp32744_c0_seq4, OfLcomp7043_c0_seq5, OfLcomp32744_c0_seq2, OfLcomp13775_c0_seq1, OfLcomp7043_c0_seq3, OfLcomp8627_c0_seq1, OfLcomp7043_c0_seq1

Participating genes (18): OfLcomp121847_c0_seq1, OfLcomp13227_c0_seq1, OfLcomp13775_c0_seq1, OfLcomp15008_c0_seq1, OfLcomp17754_c0_seq1, OfLcomp20394_c0_seq1, OfLcomp257312_c0_seq1, OfLcomp257312_c0_seq2, OfLcomp32744_c0_seq2, OfLcomp32744_c0_seq4, OfLcomp33601_c0_seq1, OfLcomp4126_c0_seq1, OfLcomp7043_c0_seq1, OfLcomp7043_c0_seq3, OfLcomp7043_c0_seq4, OfLcomp7043_c0_seq5, OfLcomp7043_c0_seq6, OfLcomp8627_c0_seq1